Organism: Oryza alta
Source: MapMan bin assignment (PLAZA 5.0)

Genes assigned to this bin (17):
GWHGAZTO073219, GWHGAZTO007442, GWHGAZTO013320, GWHGAZTO073220, GWHGAZTO099006, GWHGAZTO021602, GWHGAZTO065317, GWHGAZTO073218, GWHGAZTO058960, GWHGAZTO006648, GWHGAZTO010101, GWHGAZTO022801, GWHGAZTO062342, GWHGAZTO062341, GWHGAZTO052592, GWHGAZTO006649, GWHGAZTO001191

MapMan bin: Solute transport > carrier-mediated transport > MOP superfamily > MATE family > metal-citrate complex transporter (FRD)
Identifier: 24.2.4.1.3
Parent bin: Solute transport > carrier-mediated transport > MOP superfamily > MATE family
